Gut microbiome atlas model msp_0595: Selenocompound metabolism
Organism: Cryptobacterium sp. CAG:338 (metagenomic species pangenome msp_0595)
4 reactions.
The model file names no subsystems; reactions are grouped by the subsystem or pathway that their identifiers have in BiGG, VMH, KEGG or MetaCyc, so a group may be only a fragment of its pathway.

- H2O + Selenocystathionine -> NH3 + Pyruvate + Selenohomocysteine in the cytosol. Selenocystathionine L-homocysteine-lyase (deaminating) (EC 4.4.1.8), no gene assigned.
- 3 NADPH + 3 H+ + Selenite -> 3 H2O + 3 NADP + Selenide in the cytosol. Hydrogen selenide:NADP+ oxidoreductase (EC 1.8.1.-), no gene assigned.
- H2O + ATP + Selenide <-> Phosphate + AMP + 2 H+ + Selenophosphate in the cytosol. ATP:selenide, water phosphotransferase (EC 2.7.9.3), no gene assigned.
- 2 H+ + Selenophosphate + L-Seryl-tRNA(Sec) <-> Phosphate + L-Selenocysteinyl-tRNA(Sec) in the cytosol. selenocysteine synthase (EC 2.9.1.1), no gene assigned.